EMBL GEMs Demequina aurantiaca NBRC 106265: Purine and Pyrimidine Biosynthesis
Organism: Demequina aurantiaca NBRC 106265
22 reactions and 22 genes.
The model file names no subsystems; reactions are grouped by the subsystem or pathway that their identifiers have in BiGG, VMH, KEGG or MetaCyc, so a group may be only a fragment of its pathway.

1. Adenylosuccinate synthase, EC 6.3.4.4
   L-Aspartate + GTP + IMP → N6-(1,2-Dicarboxyethyl)-AMP + GDP + 2 H+ + Phosphate  (cytosol)
   Genes: WP_061963101.1

2. Adenylsuccinate lyase, EC 4.3.2.2
   N6-(1,2-Dicarboxyethyl)-AMP ⇌ AMP + Fumarate  (cytosol)
   Genes: WP_061963290.1

3. Adenylosuccinate lyase, EC 4.3.2.2
   (S)-2-[5-Amino-1-(5-phospho-D-ribosyl)imidazole-4-carboxamido]succinate ⇌ 5-Amino-1-(5-Phospho-D-ribosyl)imidazole-4-carboxamide + Fumarate  (cytosol)
   Genes: WP_061963290.1

4. Phosphoribosylaminoimidazolecarboxamide formyltransferase, EC 2.1.2.3
   10-Formyltetrahydrofolate + 5-Amino-1-(5-Phospho-D-ribosyl)imidazole-4-carboxamide ⇌ 5-Formamido-1-(5-phospho-D-ribosyl)imidazole-4-carboxamide + 5,6,7,8-Tetrahydrofolate  (cytosol)
   Genes: WP_061962883.1

5. IMP cyclohydrolase, EC 3.5.4.10
   H2O + IMP ⇌ 5-Formamido-1-(5-phospho-D-ribosyl)imidazole-4-carboxamide  (cytosol)
   Genes: WP_061962883.1

6. Phosphoribosylglycinamide formyltransferase, EC 2.1.2.2
   10-Formyltetrahydrofolate + N1-(5-Phospho-D-ribosyl)glycinamide ⇌ N2-Formyl-N1-(5-phospho-D-ribosyl)glycinamide + H+ + 5,6,7,8-Tetrahydrofolate  (cytosol)
   Genes: WP_084626473.1

7. Phosphoribosylformylglycinamidine synthase, EC 6.3.5.3
   ATP + N2-Formyl-N1-(5-phospho-D-ribosyl)glycinamide + L-Glutamine + H2O → ADP + 2-(Formamido)-N1-(5-phospho-D-ribosyl)acetamidine + L-Glutamate + H+ + Phosphate  (cytosol)
   Genes: WP_061963073.1 and WP_061963095.1

8. Phosphoribosylaminoimidazole synthase, EC 6.3.3.1
   ATP + 2-(Formamido)-N1-(5-phospho-D-ribosyl)acetamidine → ADP + 5-amino-1-(5-phospho-D-ribosyl)imidazole + 2 H+ + Phosphate  (cytosol)
   Genes: WP_061963065.1

9. Aspartate carbamoyltransferase, EC 2.1.3.2
   L-Aspartate + Carbamoyl phosphate → N-Carbamoyl-L-aspartate + H+ + Phosphate  (cytosol)
   Genes: WP_061965894.1

10. Dihydroorotase, EC 3.5.2.3
   (S)-Dihydroorotate + H2O ⇌ N-Carbamoyl-L-aspartate + H+  (cytosol)
   Genes: WP_061965892.1

11. CTP synthase (glutamine), EC 6.3.4.2
   ATP + L-Glutamine + H2O + UTP → ADP + CTP + L-Glutamate + 2 H+ + Phosphate  (cytosol)
   Genes: WP_061966146.1

12. Dihydoorotic acid dehydrogenase (quinone8)
   (S)-Dihydroorotate + Ubiquinone-8 → Orotate + Ubiquinol-8  (cytosol)
   Genes: WP_061965484.1

13. Orotate phosphoribosyltransferase, EC 2.4.2.10
   Orotidine 5'-phosphate + Diphosphate ⇌ Orotate + 5-Phospho-alpha-D-ribose 1-diphosphate  (cytosol)
   Genes: WP_061963110.1

14. Glutamine phosphoribosyldiphosphate amidotransferase, EC 2.4.2.14
   L-Glutamine + H2O + 5-Phospho-alpha-D-ribose 1-diphosphate → L-Glutamate + Diphosphate + 5-Phospho-beta-D-ribosylamine  (cytosol)
   Genes: WP_061964567.1 or WP_084626506.1

15. Phosphoribosylglycinamide synthase, EC 6.3.4.13
   ATP + Glycine + 5-Phospho-beta-D-ribosylamine ⇌ ADP + N1-(5-Phospho-D-ribosyl)glycinamide + H+ + Phosphate  (cytosol)
   Genes: WP_061962874.1 or WP_061963100.1

16. GAR transformylase-T, EC 2.1.2.-
   ATP + Formate + N1-(5-Phospho-D-ribosyl)glycinamide → ADP + N2-Formyl-N1-(5-phospho-D-ribosyl)glycinamide + H+ + Phosphate  (cytosol)
   Genes: WP_061962874.1

17. Dihydroorotic acid (menaquinone-8)
   (S)-Dihydroorotate + Menaquinone 8 → Menaquinol 8 + Orotate  (cytosol)
   Genes: WP_061965484.1

18. IMP dehydrogenase, EC 1.1.1.205
   H2O + IMP + NAD+ → H+ + NADH + Xanthosine 5'-phosphate  (cytosol)
   Genes: WP_061963651.1 or WP_061964604.1

19. GMP synthase, EC 6.3.5.2
   ATP + Ammonium + Xanthosine 5'-phosphate → AMP + GMP + 2 H+ + Diphosphate  (cytosol)
   Genes: WP_061963653.1

20. GMP synthase, EC 6.3.5.2
   ATP + L-Glutamine + H2O + Xanthosine 5'-phosphate → AMP + L-Glutamate + GMP + 2 H+ + Diphosphate  (cytosol)
   Genes: WP_061963653.1 or WP_061963672.1

21. Orotidine-5'-phosphate decarboxylase, EC 4.1.1.23
   H+ + Orotidine 5'-phosphate → CO2 + UMP  (cytosol)
   Genes: WP_061966192.1

22. Phosphoribosylaminoimidazolesuccinocarboxamide synthase, EC 6.3.2.6
   5-amino-1-(5-phospho-D-ribosyl)imidazole-4-carboxylate + L-Aspartate + ATP → (S)-2-[5-Amino-1-(5-phospho-D-ribosyl)imidazole-4-carboxamido]succinate + ADP + H+ + Phosphate  (cytosol)
   Genes: WP_061963099.1